DUMP biosynthesis in Candidatus Rhodobacter oscarellae

Class: Pyrimidine metabolism. Proteins placed by automatic annotation (unreviewed entries).

Sub-pathway: dUMP from dCTP (dUTP route)
Step 2 of 2: dUTP diphosphatase (EC 3.6.1.23). Genes: dut (AIOL_002920, A0A0J9E5C2)
  dUTP + H2O = dUMP + diphosphate + H(+) [RHEA:10248]
